# Valine, leucine and isoleucine degradation - Mameliella alba
KEGG pathway malu00280
Organism: Mameliella alba (Prokaryotes > Bacteria > Alphaproteobacteria > Mameliella)
Genes are placed on KEGG's reference pathway by orthology. The organism may not use every step.
Class: Metabolism > Amino acid metabolism

Propanoyl-CoA metabolism, propanoyl-CoA => succinyl-CoA (module M00741, complete in this genome)
Step 1: Propanoyl-CoA => (S)-Methylmalonyl-CoA. ATP + Propanoyl-CoA + HCO3- <=> ADP + Orthophosphate + (S)-Methylmalonyl-CoA (R01859, EC 6.4.1.3). Catalysed by propionyl-CoA carboxylase alpha subunit: pccA (KU6B_18290); propionyl-CoA carboxylase beta subunit: pccB (KU6B_18210).
Step 2: (S)-Methylmalonyl-CoA <=> (R)-Methylmalonyl-CoA. (R)-Methylmalonyl-CoA <=> (S)-Methylmalonyl-CoA (R02765, EC 5.1.99.1). Catalysed by methylmalonyl-CoA/ethylmalonyl-CoA epimerase: KU6B_51770.
Step 3: (R)-Methylmalonyl-CoA <=> Succinyl-CoA (R00833, EC 5.4.99.2). Catalysed by methylmalonyl-CoA mutase: KU6B_18340; methylmalonyl-CoA mutase, C-terminal domain: KU6B_18350.

Leucine degradation, leucine => acetoacetate + acetyl-CoA (module M00036, partly present)
Step 1: L-Leucine <=> 4-Methyl-2-oxopentanoate. L-Leucine + 2-Oxoglutarate <=> 4-Methyl-2-oxopentanoate + L-Glutamate (R01090, EC 2.6.1.42). Catalysed by branched-chain amino acid aminotransferase: ilvE2_1 (KU6B_14390), KU6B_21750, ilvE1 (KU6B_42280), ilvE (KU6B_43380), ilvE2_2 (KU6B_55590).
Step 2: 4-Methyl-2-oxopentanoate + Enzyme N6-(lipoyl)lysine => [Dihydrolipoyllysine-residue (2-methylpropanoyl)transferase] S-(3-methylbutanoyl)dihydrolipoyllysine. 4-Methyl-2-oxopentanoate + Thiamin diphosphate <=> 3-Methyl-1-hydroxybutyl-ThPP + CO2 (R07601, EC 1.2.4.4). Catalysed by 2-oxoisovalerate dehydrogenase E1 component: bkdA (KU6B_35060). Then: 3-Methyl-1-hydroxybutyl-ThPP + Enzyme N6-(lipoyl)lysine <=> [Dihydrolipoyllysine-residue (2-methylpropanoyl)transferase] S-(3-methylbutanoyl)dihydrolipoyllysine + Thiamin diphosphate (R07602, EC 1.2.4.4). Catalysed by 2-oxoisovalerate dehydrogenase E1 component: bkdA.
Step 3: [Dihydrolipoyllysine-residue (2-methylpropanoyl)transferase] S-(3-methylbutanoyl)dihydrolipoyllysine => 3-Methylbutanoyl-CoA + Enzyme N6-(dihydrolipoyl)lysine. Reaction R04097. No gene is listed for this step.
Step 4: Enzyme N6-(dihydrolipoyl)lysine => Enzyme N6-(lipoyl)lysine. Enzyme N6-(dihydrolipoyl)lysine + NAD+ <=> Enzyme N6-(lipoyl)lysine + NADH + H+ (R07618, EC 1.8.1.4). Catalysed by dihydrolipoyl dehydrogenase: lpdA (KU6B_02420), KU6B_20750, KU6B_42000.
Step 5: From the product of step 3: 3-Methylbutanoyl-CoA => 3-Methylcrotonyl-CoA. 3-Methylbutanoyl-CoA + FAD <=> 3-Methylcrotonyl-CoA + FADH2 (R04095, EC 1.3.8.4, 1.3.8.7). Catalysed by acyl-CoA dehydrogenase: KU6B_17350, KU6B_41570, caiA (KU6B_45160); isovaleryl-CoA dehydrogenase: ivdH (KU6B_23390).
Step 6: 3-Methylcrotonyl-CoA => 3-Methylglutaconyl-CoA. ATP + 3-Methylcrotonyl-CoA + HCO3- <=> ADP + Orthophosphate + 3-Methylglutaconyl-CoA (R04138, EC 6.4.1.4). Catalysed by 3-methylcrotonyl-CoA carboxylase alpha subunit: mccA (KU6B_23450); 3-methylcrotonyl-CoA carboxylase beta subunit: mccB (KU6B_23430).
Step 7: 3-Methylglutaconyl-CoA <=> (S)-3-Hydroxy-3-methylglutaryl-CoA. (S)-3-Hydroxy-3-methylglutaryl-CoA <=> 3-Methylglutaconyl-CoA + H2O (R02085, EC 4.2.1.18). Catalysed by methylglutaconyl-CoA hydratase: KU6B_23490.
Step 8: (S)-3-Hydroxy-3-methylglutaryl-CoA => Acetoacetate. (S)-3-Hydroxy-3-methylglutaryl-CoA <=> Acetyl-CoA + Acetoacetate (R01360, EC 4.1.3.4). Catalysed by hydroxymethylglutaryl-CoA lyase: hmgL (KU6B_23470).

Further reactions
- 3-Methyl-2-oxobutanoic acid + Thiamin diphosphate => 2-Methyl-1-hydroxypropyl-ThPP. 3-Methyl-2-oxobutanoic acid + Thiamin diphosphate <=> 2-Methyl-1-hydroxypropyl-ThPP + CO2 (R07599, EC 1.2.4.4). Catalysed by 2-oxoisovalerate dehydrogenase E1 component: bkdA.
- 2-Methyl-1-hydroxypropyl-ThPP + Enzyme N6-(lipoyl)lysine <=> [Dihydrolipoyllysine-residue (2-methylpropanoyl)transferase] S-(2-methylpropanoyl)dihydrolipoyllysine + Thiamin diphosphate (R07600, EC 1.2.4.4). Catalysed by 2-oxoisovalerate dehydrogenase E1 component: bkdA.
- (S)-3-Methyl-2-oxopentanoic acid + Thiamin diphosphate => 2-Methyl-1-hydroxybutyl-ThPP. (S)-3-Methyl-2-oxopentanoic acid + Thiamin diphosphate <=> 2-Methyl-1-hydroxybutyl-ThPP + CO2 (R07603, EC 1.2.4.4). Catalysed by 2-oxoisovalerate dehydrogenase E1 component: bkdA.
- Enzyme N6-(lipoyl)lysine + 2-Methyl-1-hydroxybutyl-ThPP => [Dihydrolipoyllysine-residue (2-methylpropanoyl)transferase] S-(2-methylbutanoyl)dihydrolipoyllysine + Thiamin diphosphate. 2-Methyl-1-hydroxybutyl-ThPP + Enzyme N6-(lipoyl)lysine <=> [Dihydrolipoyllysine-residue (2-methylpropanoyl)transferase] S-(2-methylbutanoyl)dihydrolipoyllysine + Thiamin diphosphate (R07604, EC 1.2.4.4). Catalysed by 2-oxoisovalerate dehydrogenase E1 component: bkdA.
- (S)-2-Methylbutanoyl-CoA => 2-Methylbut-2-enoyl-CoA. (S)-2-Methylbutanoyl-CoA + Acceptor <=> 2-Methylbut-2-enoyl-CoA + Reduced acceptor (R03172, EC 1.3.8.7). Catalysed by acyl-CoA dehydrogenase: KU6B_17350, KU6B_41570, caiA.
- 2-Methylbut-2-enoyl-CoA => (2S,3S)-3-Hydroxy-2-methylbutanoyl-CoA. (2S,3S)-3-Hydroxy-2-methylbutanoyl-CoA <=> 2-Methylbut-2-enoyl-CoA + H2O (R04204, EC 4.2.1.17). Catalysed by 3-hydroxyacyl-CoA dehydrogenase / enoyl-CoA hydratase / 3-hydroxybutyryl-CoA epimerase: KU6B_12670.
- (2S,3S)-3-Hydroxy-2-methylbutanoyl-CoA <=> 2-Methylacetoacetyl-CoA. (2S,3S)-3-Hydroxy-2-methylbutanoyl-CoA + NAD+ <=> 2-Methylacetoacetyl-CoA + NADH + H+ (R04203, EC 1.1.1.35). Catalysed by 3-hydroxyacyl-CoA dehydrogenase / enoyl-CoA hydratase / 3-hydroxybutyryl-CoA epimerase: KU6B_12670.
- 2-Methylacetoacetyl-CoA => Propanoyl-CoA + Acetyl-CoA. Propanoyl-CoA + Acetyl-CoA <=> CoA + 2-Methylacetoacetyl-CoA (R00927, EC 2.3.1.16). Catalysed by acetyl-CoA acyltransferase: KU6B_13470.
- Acetyl-CoA <=> Acetoacetyl-CoA. 2 Acetyl-CoA <=> CoA + Acetoacetyl-CoA (R00238, EC 2.3.1.16, 2.3.1.9). Catalysed by acetyl-CoA C-acetyltransferase: KU6B_01000, KU6B_12730, KU6B_38000, KU6B_42780, KU6B_42790, KU6B_45610, KU6B_49090; acetyl-CoA acyltransferase: KU6B_13470.
- 2-Methylpropanoyl-CoA => 2-Methylprop-2-enoyl-CoA. 2-Methylpropanoyl-CoA + Acceptor <=> 2-Methylprop-2-enoyl-CoA + Reduced acceptor (R02661, EC 1.3.8.7). Catalysed by acyl-CoA dehydrogenase: KU6B_17350, KU6B_41570, caiA.
- 2-Methylprop-2-enoyl-CoA => (S)-3-Hydroxyisobutyryl-CoA. 2-Methylprop-2-enoyl-CoA + H2O <=> (S)-3-Hydroxyisobutyryl-CoA (R04224, EC 4.2.1.17). Catalysed by 3-hydroxyacyl-CoA dehydrogenase / enoyl-CoA hydratase / 3-hydroxybutyryl-CoA epimerase: KU6B_12670.
- (S)-3-Hydroxyisobutyrate <=> (S)-Methylmalonate semialdehyde. (S)-3-Hydroxyisobutyrate + NAD+ <=> (S)-Methylmalonate semialdehyde + NADH + H+ (R05066, EC 1.1.1.31). Catalysed by 3-hydroxyisobutyrate dehydrogenase: KU6B_30770.
- (S)-Methylmalonate semialdehyde => Methylmalonate. (S)-Methylmalonate semialdehyde + NAD+ + H2O <=> Methylmalonate + NADH + H+ (R03869, EC 1.2.1.3). Catalysed by aldehyde dehydrogenase (NAD+): KU6B_07590, KU6B_07600, KU6B_42700.
- Methylmalonate => (R)-Methylmalonyl-CoA. Methylmalonate + CoA + ATP <=> (R)-Methylmalonyl-CoA + AMP + Diphosphate (R03383, EC 6.2.1.-). Catalysed by malonyl-CoA/methylmalonyl-CoA synthetase: KU6B_06430, KU6B_40800.
- 3-Methylcrotonyl-CoA <=> 3-Hydroxyisovaleryl-CoA. 3-Hydroxyisovaleryl-CoA <=> 3-Methylcrotonyl-CoA + H2O (R04137, EC 4.2.1.17). Catalysed by 3-hydroxyacyl-CoA dehydrogenase / enoyl-CoA hydratase / 3-hydroxybutyryl-CoA epimerase: KU6B_12670.
- Acetoacetate <=> Acetoacetyl-CoA. Succinyl-CoA + Acetoacetate <=> Succinate + Acetoacetyl-CoA (R00410, EC 2.8.3.5). Catalysed by 3-oxoacid CoA-transferase subunit A: KU6B_38780; 3-oxoacid CoA-transferase subunit B: KU6B_38770.
- L-Valine <=> 3-Methyl-2-oxobutanoic acid. L-Valine + 2-Oxoglutarate <=> 3-Methyl-2-oxobutanoic acid + L-Glutamate (R01214, EC 2.6.1.42). Catalysed by branched-chain amino acid aminotransferase: ilvE2_1, KU6B_21750, ilvE1, ilvE, ilvE2_2.
- 2-Methyl-3-oxopropanoate => Propanoyl-CoA. 2-Methyl-3-oxopropanoate + CoA + NAD+ <=> Propanoyl-CoA + CO2 + NADH + H+ (R00922, EC 1.2.1.27). Catalysed by malonate-semialdehyde dehydrogenase (acetylating) / methylmalonate-semialdehyde dehydrogenase: KU6B_29790.
- L-Isoleucine <=> (S)-3-Methyl-2-oxopentanoic acid. L-Isoleucine + 2-Oxoglutarate <=> (S)-3-Methyl-2-oxopentanoic acid + L-Glutamate (R02199, EC 2.6.1.42). Catalysed by branched-chain amino acid aminotransferase: ilvE2_1, KU6B_21750, ilvE1, ilvE, ilvE2_2.
- L-3-Aminoisobutanoate <=> (S)-Methylmalonate semialdehyde. L-Alanine + (S)-Methylmalonate semialdehyde <=> Pyruvate + L-3-Aminoisobutanoate (R04187, EC 2.6.1.18). Catalysed by beta-alanine--pyruvate transaminase: KU6B_55690.

Modules complete in this genome
- Propanoyl-CoA metabolism, propanoyl-CoA => succinyl-CoA (M00741)
